Inorganic Ion Transport and Metabolism in Geodermatophilus telluris DSM 45421
Subsystem of EMBL GEMs Geodermatophilus telluris DSM 45421, a genome-scale metabolic model of Geodermatophilus telluris DSM 45421. It holds 23 reactions and 20 genes.
The model file names no subsystems; reactions are grouped by the subsystem or pathway that their identifiers have in BiGG, VMH, KEGG or MetaCyc, so a group may be only a fragment of its pathway.

reaction | equation | compartment | EC | gene rule | PMID
COBALT2t3pp: Cobalt (Co+2) transport out via proton antiport (periplasm) | Co2+ [cytosol] + H+ [periplasm] -> H+ [cytosol] + Co2+ [periplasm] | several | - | WP_091365602.1 | -
CU2abcpp: Copper (Cu+2) ABC transporter (periplasm) | ATP [cytosol] + Cu2+ [cytosol] + H2O [cytosol] -> ADP [cytosol] + H+ [cytosol] + Phosphate [cytosol] + Cu2+ [periplasm] | several | 3.6.3.4 | WP_091362717.1 | -
ENTERGLCT1: Glycosyl transferase | Enterochelin + UDPglucose -> H+ + UDP + Enterobactin monoglycosylated | cytosol | - | WP_091367455.1 | -
ENTERGLCT2: Glycosyl transferase | UDPglucose + Enterobactin monoglycosylated -> H+ + UDP + Salmochelin-S4 | cytosol | - | WP_091367455.1 | -
FDMO2: FMNH2-dependent monooxygenase (methanesulfonate) | Reduced FMN + Methanesulfonate + O2 -> Formaldehyde + FMN + H+ + H2O + Sulfite | cytosol | 1.14.14.5 | WP_091365939.1 or WP_091368725.1 | -
FE2abcpp: Iron (II) transport via ABC system (periplasm) | ATP [cytosol] + H2O [cytosol] + Fe2+ [periplasm] -> ADP [cytosol] + Fe2+ [cytosol] + H+ [cytosol] + Phosphate [cytosol] | several | - | WP_091366491.1 or WP_091366641.1 | -
FE2t2pp: Iron (II) transport in via proton symport (periplasm) | Fe2+ [periplasm] + H+ [periplasm] -> Fe2+ [cytosol] + H+ [cytosol] | several | - | WP_091368666.1 | -
FEENTERtex: Enterochelin transport (secretion periplasm) | Enterochelin [periplasm] + H+ [periplasm] -> H+ [cytosol] + Enterochelin [extracellular space] | several | - | - | -
FEROpp: Ferroxidase | 4 Fe2+ + 4 H+ + O2 -> 4 Fe3+ + 2 H2O | periplasm | 1.16.3.1 | WP_091362488.1 | -
NAt3_2pp: Sodium proton antiporter (H:NA is 2) (periplasm) | Sodium [cytosol] + 2 H+ [periplasm] -> 2 H+ [cytosol] + Sodium [periplasm] | several | - | WP_091366681.1 | -
NAt3pp: Sodium transport out via proton antiport (cytoplasm to periplasm) | Sodium [cytosol] + H+ [periplasm] -> H+ [cytosol] + Sodium [periplasm] | several | - | WP_091363574.1 or WP_091366994.1 or WP_091367196.1 | -
NH4tpp: Ammonia reversible transport (periplasm) | Ammonium [periplasm] <-> Ammonium [cytosol] | several | - | none (spontaneous) | -
NI2t3pp: Nickle (Ni+2) transport out via proton antiport (periplasm) | Nickel [cytosol] + H+ [periplasm] -> H+ [cytosol] + Nickel [periplasm] | several | - | WP_091365602.1 | -
NO2t2rpp: Nitrite transport in via proton symport, reversible (periplasm) | H+ [periplasm] + Nitrite [periplasm] <-> H+ [cytosol] + Nitrite [cytosol] | several | - | WP_091365253.1 | -
O2tpp: O2 transport via diffusion (periplasm) | O2 [periplasm] <-> O2 [cytosol] | several | - | none (spontaneous) | -
PIt2rpp: Phosphate reversible transport via symport (periplasm) | H+ [periplasm] + Phosphate [periplasm] <-> H+ [cytosol] + Phosphate [cytosol] | several | - | WP_091365510.1 | -
SALCHS4tex: Salmochelin S4 transport secretion periplasm | H+ [periplasm] + Salmochelin-S4 [periplasm] -> H+ [cytosol] + Salmochelin-S4 [extracellular space] | several | - | - | -
Kt2pp: Potassium transport in via proton symport (periplasm) | H+ [periplasm] + Potassium [periplasm] -> H+ [cytosol] + Potassium [cytosol] | several | - | WP_091365483.1 or WP_091366021.1 | -
Kt3pp: Potassium transport out via proton antiport (periplasm) | Potassium [cytosol] + H+ [periplasm] -> H+ [cytosol] + Potassium [periplasm] | several | - | WP_091363574.1 | -
MN2t3pp: Manganese (Mn+2) transport out via proton antiport (periplasm) | Mn2+ [cytosol] + H+ [periplasm] -> H+ [cytosol] + Mn2+ [periplasm] | several | - | WP_091365602.1 | -
MNabc_1: Manganese Mn2 transport via ABC system periplasm | ATP [cytosol] + H2O [cytosol] + Mn2+ [periplasm] -> ADP [cytosol] + H+ [cytosol] + Mn2+ [cytosol] + Phosphate [cytosol] | several | 3.6.3.35 | WP_091366834.1 and WP_091366835.1 and WP_091367236.1 | -
ZN2t3pp: Zinc (Zn+2) transport out via proton antiport (periplasm) | Zinc [cytosol] + H+ [periplasm] -> H+ [cytosol] + Zinc [periplasm] | several | - | WP_091365602.1 | -
ZNabcpp: Zinc (Zn+2) transport via ABC system (periplasm) | ATP [cytosol] + H2O [cytosol] + Zinc [periplasm] -> ADP [cytosol] + H+ [cytosol] + Phosphate [cytosol] + Zinc [cytosol] | several | 3.6.3.5 | WP_091366834.1 and WP_091366835.1 and WP_091367236.1 | -